A KEGG organism pathway
Organism: Fusobacterium necrophorum subsp. funduliforme (Prokaryotes > Bacteria > Fusobacteriota > Fusobacterium)
The steps and any description are KEGG's general ones. This genome's genes are matched to them by orthology.

Reactions
  (S)-Methylmalonyl-CoA <=> (R)-Methylmalonyl-CoA. (R)-Methylmalonyl-CoA <=> (S)-Methylmalonyl-CoA (R02765, EC 5.1.99.1). Catalysed by methylmalonyl-CoA/ethylmalonyl-CoA epimerase: BSQ88_08515.
  (S)-2-Methylbutanoyl-CoA => 2-Methylbut-2-enoyl-CoA. (S)-2-Methylbutanoyl-CoA + Acceptor <=> 2-Methylbut-2-enoyl-CoA + Reduced acceptor (R03172, EC 1.3.8.1). Catalysed by butyryl-CoA dehydrogenase: BSQ88_03265.
  Acetyl-CoA <=> Acetoacetyl-CoA. 2 Acetyl-CoA <=> CoA + Acetoacetyl-CoA (R00238, EC 2.3.1.9). Catalysed by acetyl-CoA C-acetyltransferase: BSQ88_04235.
  2-Methylpropanoyl-CoA => 2-Methylprop-2-enoyl-CoA. 2-Methylpropanoyl-CoA + Acceptor <=> 2-Methylprop-2-enoyl-CoA + Reduced acceptor (R02661, EC 1.3.8.1). Catalysed by butyryl-CoA dehydrogenase: BSQ88_03265.

Name of this pathway: Valine, leucine and isoleucine degradation - Fusobacterium necrophorum subsp. funduliforme
KEGG pathway fnf00280
Class: Metabolism > Amino acid metabolism
